Organism: Cucumis sativus
Source: MapMan bin assignment (MapMan store resource 536)

N-acetylglucosamine transferase complex (5):
csav3_4g022060 csav3_1g018460 csav3_1g042370 csav3_3g000210 csav3_3g010340

N-acetylglucosaminyl-phosphatidylinositol de-N-acetylase (1):
csav3_1g002780

Mannosyltransferase-I complex (2):
csav3_1g033210, csav3_7g001350

Mannosyltransferase-II (1):
csav3_1g042220

Mannosyltransferase-III (1):
csav3_1g028860

Phosphoethanolamine transferase-II (1):
csav3_3g032650

Phosphodiesterase (1):
csav3_1g037410

MapMan bin: Protein modification > lipidation > glycophosphatidylinositol (GPI) anchor addition > GPI pre-assembly
Identifier: 18.3.4.1
Parent bin: Protein modification > lipidation > glycophosphatidylinositol (GPI) anchor addition
Child terms with annotated genes: Protein modification > lipidation > glycophosphatidylinositol (GPI) anchor addition > GPI pre-assembly > GPI N-acetylglucosamine transferase complex (5); Protein modification > lipidation > glycophosphatidylinositol (GPI) anchor addition > GPI pre-assembly > N-acetylglucosaminyl-phosphatidylinositol de-N-acetylase (PIG-L) (1); Protein modification > lipidation > glycophosphatidylinositol (GPI) anchor addition > GPI pre-assembly > mannosyltransferase-I complex (2); Protein modification > lipidation > glycophosphatidylinositol (GPI) anchor addition > GPI pre-assembly > mannosyltransferase-II (PIG-V) (1); Protein modification > lipidation > glycophosphatidylinositol (GPI) anchor addition > GPI pre-assembly > mannosyltransferase-III (PIG-B) (1); Protein modification > lipidation > glycophosphatidylinositol (GPI) anchor addition > GPI pre-assembly > phosphoethanolamine transferase-II (PIG-F) (1); Protein modification > lipidation > glycophosphatidylinositol (GPI) anchor addition > GPI pre-assembly > phosphodiesterase (PIG-O) (1)
